Pathway: C5-Branched dibasic acid metabolism - Spirosoma radiotolerans
KEGG pathway srd00660
Organism: Spirosoma radiotolerans (Prokaryotes > Bacteria > Bacteroidota > Spirosoma)
The steps and any description are KEGG's general ones. This genome's genes are matched to them by orthology.
Only part of this genome's gene assignments is listed here.
Class: Metabolism > Carbohydrate metabolism

[Isoleucine biosynthesis, pyruvate => 2-oxobutanoate (module M00535, complete in this genome)]
1) Pyruvate => (R)-2-Methylmalate. Acetyl-CoA + Pyruvate + H2O <=> (R)-2-Methylmalate + CoA (R07399, EC 2.3.3.21). Catalysed by (R)-citramalate synthase: SD10_23415.
2) (R)-2-Methylmalate <=> 2-Methylmaleate. (R)-2-Methylmalate <=> 2-Methylmaleate + H2O (R03896, EC 4.2.1.35). Catalysed by 3-isopropylmalate/(R)-2-methylmalate dehydratase large subunit: SD10_23405; 3-isopropylmalate/(R)-2-methylmalate dehydratase small subunit: SD10_23410.
3) 2-Methylmaleate <=> D-erythro-3-Methylmalate. 2-Methylmaleate + H2O <=> D-erythro-3-Methylmalate (R03898, EC 4.2.1.35). Catalysed by 3-isopropylmalate/(R)-2-methylmalate dehydratase large subunit: SD10_23405; 3-isopropylmalate/(R)-2-methylmalate dehydratase small subunit: SD10_23410.
4) D-erythro-3-Methylmalate <=> 2-Oxobutanoate. 2-Oxobutanoate + CO2 + NADH + H+ <=> D-erythro-3-Methylmalate + NAD+ (R00994, EC 1.1.1.85). Catalysed by 3-isopropylmalate dehydrogenase: SD10_23425.

[Further reactions]
Pyruvate => (S)-2-Acetolactate. (S)-2-Acetolactate + CO2 <=> 2 Pyruvate (R00226, EC 2.2.1.6). Catalysed by acetolactate synthase I/II/III large subunit: SD10_23355; acetolactate synthase I/III small subunit: SD10_23360.
Itaconate <=> Itaconyl-CoA. ATP + Itaconate + CoA <=> ADP + Orthophosphate + Itaconyl-CoA (R02404, EC 6.2.1.5). Catalysed by succinyl-CoA synthetase alpha subunit: SD10_17345; succinyl-CoA synthetase beta subunit: sucC (SD10_18370).

[Modules complete in this genome]
Isoleucine biosynthesis, pyruvate => 2-oxobutanoate (M00535)
